# External stimuli response > light > UV-A/blue light > cryptochrome-mediated photoperception > cryptochrome-signalling inhibitor (BIC)

Organism: Actinidia chinensis
Source: MapMan bin assignment (PLAZA 5.0)

Genes assigned to this bin (2):
- Actinidia05434
- Actinidia07928

Identifier: 26.1.2.1.3
Parent bin: External stimuli response > light > UV-A/blue light > cryptochrome-mediated photoperception
